KDO(2)-lipid A biosynthesis in Acetobacter okinawensis

Class: Glycolipid biosynthesis. Proteins placed by automatic annotation (unreviewed entries).

Other members. Genes: acpP (HK26_11150, A0A252BX75)
